L-phenylalanine degradation in Nonomuraea wenchangensis

Class: Amino-acid degradation. Proteins placed by automatic annotation (unreviewed entries).

Other members. Genes: SAMN05421811_121134 (A0A1I0LQV6)
